One subsystem of EMBL GEMs Caloramator mitchellensis VF08, a genome-scale metabolic model of Caloramator mitchellensis VF08: 6 reactions and 4 genes.
The model file names no subsystems; reactions are grouped by the subsystem or pathway that their identifiers have in BiGG, VMH, KEGG or MetaCyc, so a group may be only a fragment of its pathway.

reaction | equation | compartment | EC | gene rule | PMID
6-phospho-beta-galactosidase | H2O + Lactose-6-phosphate => D-Glucose + D-Galactose 6-phosphate | cytosol | - | WP_057979251.1 | -
Galactose-6-phosphate isomerase | D-Galactose 6-phosphate <=> D-Tagatose 6-phosphate | cytosol | - | - | -
Galactose 1 phosphate uridylyltransferase | Alpha-D-Galactose 1-phosphate + H+ + UTP <=> Diphosphate + UDPgalactose | cytosol | 2.7.7.64 | WP_057976750.1 or WP_057979201.1 | -
Raffinose galactohydrolase | H2O + Raffinose => D-Galactose + Sucrose | cytosol | 3.2.1.22 | WP_057979051.1 | -
Beta-glucuronidase (tryptophanyl) | H2O + Tryptophanyl-beta-D-glucuronide => D-Glucuronate + H+ + L-Tryptophan | cytosol | - | - | -
Glucuronosyltransferase (tryptophanyl) | L-Tryptophan + UDP-D-glucuronate <=> UDP + Tryptophanyl-beta-D-glucuronide | cytosol | - | - | -

Genes: WP_057979251.1, WP_057976750.1, WP_057979201.1, WP_057979051.1

Subsystem: Galactose metabolism